# Vesicle trafficking > multi-pathway trafficking regulation > clathrin coated vesicle (CCV) machinery > AP-4 vacuole cargo adaptor complex > large subunit epsilon (AP4E)

Organism: Glycine max
Source: MapMan bin assignment (MapMan store resource 533)

Genes assigned to this bin (4):
- LOC100806914 (AP-4 complex subunit epsilon)
- LOC100779276 (AP-4 complex subunit epsilon)
- LOC100780202 (AP-4 complex subunit epsilon)
- LOC100819573 (AP-4 complex subunit epsilon)

Identifier: 22.5.1.5.1
Parent bin: Vesicle trafficking > multi-pathway trafficking regulation > clathrin coated vesicle (CCV) machinery > AP-4 vacuole cargo adaptor complex
